Glutathione metabolism - Streptomyces leeuwenhoekii
KEGG pathway sle00480
Organism: Streptomyces leeuwenhoekii (Prokaryotes > Bacteria > Actinomycetota > Streptomyces)
Genes are placed on KEGG's reference pathway by orthology. The organism may not use every step.
Class: Metabolism > Metabolism of other amino acids

[Reactions]
  L-Glutamate => gamma-L-Glutamyl-L-cysteine. ATP + L-Glutamate + L-Cysteine <=> ADP + Orthophosphate + gamma-L-Glutamyl-L-cysteine (R00894, EC 6.3.2.2). Catalysed by glutamate---cysteine ligase: sle_06830; glutamate---cysteine ligase / carboxylate-amine ligase: sle_17700, sle_62370.
  5-Oxoproline => L-Glutamate. ATP + 5-Oxoproline + 2 H2O <=> ADP + Orthophosphate + L-Glutamate (R00251, EC 3.5.2.9). Catalysed by 5-oxoprolinase (ATP-hydrolysing) subunit A: sle_56860.
  Glutathione => Glutathione disulfide. Hydrogen peroxide + 2 Glutathione <=> Glutathione disulfide + 2 H2O (R00274, EC 1.11.1.9). Catalysed by glutathione peroxidase: sle_40370.
  Glutathione => Cys-Gly + L-Glutamate. Glutathione + H2O <=> Cys-Gly + L-Glutamate (R00494, EC 3.4.19.13). Catalysed by gamma-glutamyltranspeptidase / glutathione hydrolase: sle_13390, sle_13680.
  Cys-Gly => Glycine + L-Cysteine. Cys-Gly + H2O <=> L-Cysteine + Glycine (R00899, EC 3.4.11.1, 3.4.11.2). Catalysed by leucyl aminopeptidase: sle_02560, sle_49610; aminopeptidase N: sle_45760, sle_46040, sle_51190.
  Glutathione + L-Amino acid => (5-L-Glutamyl)-L-amino acid + Cys-Gly. Glutathione + L-Amino acid <=> Cys-Gly + (5-L-Glutamyl)-L-amino acid (R01262, EC 2.3.2.2). Catalysed by gamma-glutamyltranspeptidase / glutathione hydrolase: sle_13390, sle_13680.
  R-S-Glutathione => R-S-Cysteinylglycine + L-Glutamate. R-S-Glutathione + H2O <=> R-S-Cysteinylglycine + L-Glutamate (R03916, EC 2.3.2.2). Catalysed by gamma-glutamyltranspeptidase / glutathione hydrolase: sle_13390, sle_13680.
  R-S-Cysteinylglycine => S-Substituted L-cysteine + Glycine. R-S-Cysteinylglycine + H2O <=> S-Substituted L-cysteine + Glycine (R04951, EC 3.4.11.1, 3.4.11.2). Catalysed by leucyl aminopeptidase: sle_02560, sle_49610; aminopeptidase N: sle_45760, sle_46040, sle_51190.
  NADP+ => NADPH. Isocitrate + NADP+ <=> 2-Oxoglutarate + CO2 + NADPH + H+ (R00267, EC 1.1.1.42). Catalysed by isocitrate dehydrogenase: sle_08270.
  NADP+ => NADPH. 6-Phospho-D-gluconate + NADP+ <=> D-Ribulose 5-phosphate + CO2 + NADPH + H+ (R01528, EC 1.1.1.44). Catalysed by 6-phosphogluconate dehydrogenase: sle_11650, sle_35940.
  NADP+ => NADPH. beta-D-Glucose 6-phosphate + NADP+ <=> D-Glucono-1,5-lactone 6-phosphate + NADPH + H+ (R02736, EC 1.1.1.363, 1.1.1.49). Catalysed by glucose-6-phosphate 1-dehydrogenase: sle_11620, sle_52050.
  Putrescine => Spermidine. S-Adenosylmethioninamine + Putrescine <=> 5'-Methylthioadenosine + Spermidine (R01920, EC 2.5.1.16). Catalysed by spermidine synthase: sle_33850.
  Cadaverine => Aminopropylcadaverine. S-Adenosylmethioninamine + Cadaverine <=> 5'-Methylthioadenosine + Aminopropylcadaverine (R08359, EC 2.5.1.16). Catalysed by spermidine synthase: sle_33850.
